Organism: Medicago truncatula

Inferred computationally, by protein orthology, from the curated rice pathway; names of forms and residue numbers follow that pathway's proteins.

Steps, following the curated links (steps without a link are placed after those that make their inputs):

1. 2-isopropylmalate synthase
Inputs: KIV + Ac-CoA + H2O
Outputs: 2-isopropylmalate + CoA-SH
Location: cytosol
Catalyst: Homologues of 2-isopropylmalate synthase B (LOC_OS11G04670.1), 2-isopropylmalate synthase activity (EC 2.3.3.13)
Where:
  KIV = 3-methyl-2-oxobutanoate
  Ac-CoA = acetyl-CoA(4-)
  2-isopropylmalate = (2S)-2-isopropylmalate(2-)
  CoA-SH = coenzyme A(4-)
  Homologues of 2-isopropylmalate synthase B (LOC_OS11G04670.1) = any of LOC11445801, gene39326
Follows, from another pathway: dihydroxy-acid dehydratase
Leads to: step 2

2. 3-isopropylmalate dehydratase
Inputs: 2-isopropylmalate
Outputs: 3-isopropylmalate
Location: cytosol
Catalyst: 3-isopropylmalate dehydratase, 3-isopropylmalate dehydratase activity (EC 4.2.1.33)
Where:
  3-isopropylmalate = (2R,3S)-3-isopropylmalate(2-)
  3-isopropylmalate dehydratase = any of LOC11421844, Homologues of 3-isopropylmalate dehydratase large subunit 2 (LOC_OS02G03260.1), LOC25491331
  Homologues of 3-isopropylmalate dehydratase large subunit 2 (LOC_OS02G03260.1) = any of LOC11432785, LOC11434985
Leads to: step 3

3. 3-isopropylmalate dehydrogenase
Inputs: 3-isopropylmalate + NAD+
Outputs: 2-isopropyl-3-oxosuccinate + NADH + H+
Location: cytosol
Catalyst: 3-isopropylmalate dehydrogenase [mitochondrial matrix], 3-isopropylmalate dehydrogenase activity (EC 1.1.1.85)
Where:
  2-isopropyl-3-oxosuccinate = (2S)-2-isopropyl-3-oxosuccinate(2-)
  3-isopropylmalate dehydrogenase = any of Homologues of IDH (NAD) r2 (LOC_OS04G40310.1, Homologues of IDH (NAD) c (LOC_OS01G16900.1)
  Homologues of IDH (NAD) r2 (LOC_OS04G40310.1 = any of LOC11409879, LOC11442733
  Homologues of IDH (NAD) c (LOC_OS01G16900.1) = any of LOC11420892, LOC11434137

4. Branched-chain amino acid aminotransferase
Inputs: KIC + L-Glu
Outputs: L-Leu + 2OG
Location: cytosol
Catalyst: LOC11434910, branched-chain-amino-acid:2-oxoglutarate transaminase activity (EC 2.6.1.42)
Where:
  KIC = 4-methyl-2-oxopentanoate
  L-Glu = L-glutamate(1-)
  L-Leu = L-leucine zwitterion
  2OG = 2-oxoglutarate(2-)

Genes (11): LOC11409879, LOC11420892, LOC11421844, LOC11432785, LOC11434137, LOC11434910, LOC11434985, LOC11442733, LOC11445801, LOC25491331, gene39326

These steps make up the pathway: Leucine biosynthesis
Plant Reactome R-MTR-1119540; GO: L-leucine biosynthetic process (GO:0009098)

Parent pathway: Amino acid biosynthesis